Pathway: Propanoate metabolism - Candidatus Vidania fulgoroideorum
KEGG pathway vfg00640
Organism: Candidatus Vidania fulgoroideorum (Prokaryotes > Bacteria > Betaproteobacteria > Vidania)
Derived from the reference map by orthology, which does not show that the pathway is active here.
Only part of this genome's gene assignments is listed here.
Class: Metabolism > Carbohydrate metabolism

Reactions
* Enzyme N6-(dihydrolipoyl)lysine => Enzyme N6-(lipoyl)lysine. Enzyme N6-(dihydrolipoyl)lysine + NAD+ <=> Enzyme N6-(lipoyl)lysine + NADH + H+ (R07618, EC 1.8.1.4). Catalysed by dihydrolipoyl dehydrogenase: C9I84_023.
